EMBL GEMs Lactobacillus secaliphilus DSM 17896: Transport, extracellular
Organism: Lactobacillus secaliphilus DSM 17896
41 reactions and 14 genes.
The model file names no subsystems; reactions are grouped by the subsystem or pathway that their identifiers have in BiGG, VMH, KEGG or MetaCyc, so a group may be only a fragment of its pathway.

1. Acetaldehyde reversible transport
   Acetaldehyde [extracellular space] ⇌ Acetaldehyde [cytosol]
   Genes: none (spontaneous)

2. Adenine transport in via proton symport
   Adenine [extracellular space] + H+ [extracellular space] → Adenine [cytosol] + H+ [cytosol]

3. L arganine reversible transport via proton symport
   L-Arginine [extracellular space] + H+ [extracellular space] → L-Arginine [cytosol] + H+ [cytosol]
   Genes: WP_057741702.1

4. Butyrate transport via proton symport, reversible
   Butyrate (n-C4:0) [extracellular space] + H+ [extracellular space] ⇌ Butyrate (n-C4:0) [cytosol] + H+ [cytosol]

5. Benzoate transport (diffusion)
   Benzoate [extracellular space] ⇌ Benzoate [cytosol]
   Genes: none (spontaneous)

6. Citrate transport via succinate antiport
   Succinate [cytosol] + Citrate [extracellular space] → Citrate [cytosol] + Succinate [extracellular space]

7. CO2 transporter via diffusion
   CO2 [extracellular space] ⇌ CO2 [cytosol]
   Genes: none (spontaneous)

8. Carnitine/butyrobetaine antiporter
   Gamma-butyrobetaine [cytosol] + L-Carnitine [extracellular space] → L-Carnitine [cytosol] + Gamma-butyrobetaine [extracellular space]

9. Cytidine transport in via sodium symport
   Cytidine [extracellular space] + Sodium [extracellular space] → Cytidine [cytosol] + Sodium [cytosol]
   Genes: WP_057742295.1

10. Deoxyadenosine transport in via proton symport
   Deoxyadenosine [extracellular space] + H+ [extracellular space] → Deoxyadenosine [cytosol] + H+ [cytosol]

11. Deoxycytidine transport in via proton symport
   Deoxycytidine [extracellular space] + H+ [extracellular space] → Deoxycytidine [cytosol] + H+ [cytosol]

12. D lactate transport via proton symport
   H+ [extracellular space] + D-Lactate [extracellular space] ⇌ H+ [cytosol] + D-Lactate [cytosol]

13. Deoxyribose transport via ABC system
   ATP [cytosol] + H2O [cytosol] + Deoxyribose [extracellular space] → ADP [cytosol] + H+ [cytosol] + Phosphate [cytosol] + Deoxyribose [cytosol]

14. Ethanolamine transport via diffusion  extracellular
   Ethanolamine [extracellular space] ⇌ Ethanolamine [cytosol]

15. Formate transport via diffusion
   Formate [extracellular space] ⇌ Formate [cytosol]

16. Glyceraldehyde facilitated diffusion
   D-Glyceraldehyde [extracellular space] ⇌ D-Glyceraldehyde [cytosol]
   Genes: WP_057741191.1

17. Glycerol transport via channel
   Glycerol [cytosol] ⇌ Glycerol [extracellular space]
   Genes: WP_057741191.1

18. Glycine reversible transport via proton symport
   Glycine [extracellular space] + H+ [extracellular space] ⇌ Glycine [cytosol] + H+ [cytosol]
   Genes: WP_057739704.1 or WP_057742292.1

19. Guanine reversible transport via proton symport
   Guanine [extracellular space] + H+ [extracellular space] → Guanine [cytosol] + H+ [cytosol]
   Genes: WP_057741599.1

20. H2O transport via diffusion
   H2O [extracellular space] ⇌ H2O [cytosol]
   Genes: none (spontaneous)

21. H2St
   Hydrogen sulfide [extracellular space] ⇌ Hydrogen sulfide [cytosol]
   Genes: none (spontaneous)

22. Hypoxanthine reversible transport via proton symport
   H+ [extracellular space] + Hypoxanthine [extracellular space] → H+ [cytosol] + Hypoxanthine [cytosol]
   Genes: WP_057741599.1

23. Indole transport via proton symport, reversible
   H+ [extracellular space] + Indole [extracellular space] ⇌ H+ [cytosol] + Indole [cytosol]

24. Potassium reversible transport  via proton symport
   H+ [extracellular space] + Potassium [extracellular space] → H+ [cytosol] + Potassium [cytosol]
   Genes: WP_057740344.1

25. Lactose transport via proton symport
   H+ [extracellular space] + Lactose [extracellular space] ⇌ H+ [cytosol] + Lactose [cytosol]

26. L lysine reversible transport via proton symport
   H+ [extracellular space] + L-Lysine [extracellular space] → H+ [cytosol] + L-Lysine [cytosol]
   Genes: WP_057740958.1

27. Nicotinic acid transport
   Nicotinate [extracellular space] → Nicotinate [cytosol]

28. Sodium proton antiporter  HNA is 11
   Sodium [cytosol] + H+ [extracellular space] → H+ [cytosol] + Sodium [extracellular space]
   Genes: WP_057740279.1 or WP_057740307.1 or WP_057741185.1

29. Sodium proton antiporter (H:NA is 1.5)
   2 Sodium [cytosol] + 3 H+ [extracellular space] → 3 H+ [cytosol] + 2 Sodium [extracellular space]
   Genes: WP_057740279.1

30. Ammonia reversible transport
   Ammonium [extracellular space] ⇌ Ammonium [cytosol]
   Genes: none (spontaneous)

31. NMN permease
   NMN [extracellular space] → NMN [cytosol]

32. O2 transport  diffusion
   O2 [extracellular space] ⇌ O2 [cytosol]
   Genes: none (spontaneous)

33. Pantothenate reversible transport via proton symport
   H+ [extracellular space] + (R)-Pantothenate [extracellular space] ⇌ H+ [cytosol] + (R)-Pantothenate [cytosol]

34. Putrescine/ornithine antiporter
   Ornithine [cytosol] + Putrescine [extracellular space] ⇌ Putrescine [cytosol] + Ornithine [extracellular space]
   Genes: WP_057739816.1 or WP_057741167.1

35. Putrescine transport in via proton symport, reversible
   H+ [extracellular space] + Putrescine [extracellular space] → H+ [cytosol] + Putrescine [cytosol]
   Genes: WP_057741167.1

36. Pyridoxine transport via diffusion
   Pyridoxine [extracellular space] ⇌ Pyridoxine [cytosol]

37. Spermidine transport out via proton antiport
   Spermidine [cytosol] + H+ [extracellular space] → H+ [cytosol] + Spermidine [extracellular space]
   Genes: WP_057740021.1

38. Thymidine transport in via sodium symport
   Sodium [extracellular space] + Thymidine [extracellular space] → Sodium [cytosol] + Thymidine [cytosol]
   Genes: WP_057742295.1

39. Urea transport via facilitate diffusion
   Urea [extracellular space] ⇌ Urea [cytosol]
   Genes: WP_057741191.1

40. Uridine transport in via sodium symport
   Sodium [extracellular space] + Uridine [extracellular space] → Sodium [cytosol] + Uridine [cytosol]
   Genes: WP_057742295.1

41. Xanthosine transport in via proton symport
   H+ [extracellular space] + Xanthosine [extracellular space] ⇌ H+ [cytosol] + Xanthosine [cytosol]

Genes: WP_057741702.1, WP_057742295.1, WP_057741191.1, WP_057739704.1, WP_057742292.1, WP_057741599.1, WP_057740344.1, WP_057740958.1, WP_057740279.1, WP_057740307.1, WP_057741185.1, WP_057739816.1, WP_057741167.1, WP_057740021.1